A KEGG organism pathway
Organism: Porphyromonas crevioricanis (Prokaryotes > Bacteria > Bacteroidota > Porphyromonas)
Genes are placed on KEGG's reference pathway by orthology. The organism may not use every step.

Reactions:
UDP-alpha-D-galactose <=> UDP-glucose. UDP-glucose <=> UDP-alpha-D-galactose (R00291, EC 5.1.3.2). Catalysed by UDP-glucose 4-epimerase: galE (NCTC12858_00039).
D-Tagatose 6-phosphate <=> D-Tagatose 1,6-bisphosphate. D-Tagatose 6-phosphate + ATP <=> D-Tagatose 1,6-bisphosphate + ADP (R03236, EC 2.7.1.11). Catalysed by 6-phosphofructokinase 1: pfkA_2 (NCTC12858_00903).
D-Tagatose 6-phosphate <=> D-Tagatose 1,6-bisphosphate. CTP + D-Tagatose 6-phosphate <=> CDP + D-Tagatose 1,6-bisphosphate (R03237, EC 2.7.1.11). Catalysed by 6-phosphofructokinase 1: pfkA_2.
D-Tagatose 6-phosphate <=> D-Tagatose 1,6-bisphosphate. UTP + D-Tagatose 6-phosphate <=> UDP + D-Tagatose 1,6-bisphosphate (R03238, EC 2.7.1.11). Catalysed by 6-phosphofructokinase 1: pfkA_2.
D-Tagatose 6-phosphate <=> D-Tagatose 1,6-bisphosphate. ITP + D-Tagatose 6-phosphate <=> IDP + D-Tagatose 1,6-bisphosphate (R03239, EC 2.7.1.11). Catalysed by 6-phosphofructokinase 1: pfkA_2.
alpha-D-Glucose <=> alpha-D-Glucose 6-phosphate. ATP + alpha-D-Glucose <=> ADP + alpha-D-Glucose 6-phosphate (R01786, EC 2.7.1.2). Catalysed by glucokinase: glcK (NCTC12858_01813).
D-Glucose 1-phosphate <=> alpha-D-Glucose 6-phosphate (R00959, EC 5.4.2.2). Catalysed by phosphoglucomutase: pgcA (NCTC12858_01203).

The pathway described above: Galactose metabolism - Porphyromonas crevioricanis
KEGG pathway pcre00052
Class: Metabolism > Carbohydrate metabolism
